# Fatty acid degradation - Paradevosia tibetensis
KEGG pathway yti00071
Organism: Paradevosia tibetensis (Prokaryotes > Bacteria > Alphaproteobacteria > Paradevosia)
Derived from the reference map by orthology, which does not show that the pathway is active here.
Class: Metabolism > Lipid metabolism

## beta-Oxidation (module M00087, partly present)
1) Palmitoyl-CoA => trans-Hexadec-2-enoyl-CoA. Palmitoyl-CoA + FAD <=> trans-Hexadec-2-enoyl-CoA + FADH2 (R01279, EC 1.3.99.-). Catalysed by acyl-CoA dehydrogenase: FNA67_18260.
2) trans-Hexadec-2-enoyl-CoA <=> (S)-3-Hydroxyhexadecanoyl-CoA. (S)-3-Hydroxyhexadecanoyl-CoA <=> trans-Hexadec-2-enoyl-CoA + H2O (R04738, EC 4.2.1.17). Catalysed by 3-hydroxyacyl-CoA dehydrogenase / enoyl-CoA hydratase / 3-hydroxybutyryl-CoA epimerase: FNA67_18255.
3) (S)-3-Hydroxyhexadecanoyl-CoA <=> 3-Oxopalmitoyl-CoA. (S)-3-Hydroxyhexadecanoyl-CoA + NAD+ <=> 3-Oxopalmitoyl-CoA + NADH + H+ (R04737, EC 1.1.1.35). Catalysed by 3-hydroxyacyl-CoA dehydrogenase / enoyl-CoA hydratase / 3-hydroxybutyryl-CoA epimerase: FNA67_18255.
4) 3-Oxopalmitoyl-CoA <=> Tetradecanoyl-CoA + Acetyl-CoA. Reaction R03991. No gene is listed for this step.
5) Tetradecanoyl-CoA => trans-Tetradec-2-enoyl-CoA. Tetradecanoyl-CoA + FAD <=> trans-Tetradec-2-enoyl-CoA + FADH2 (R03990, EC 1.3.99.-). Catalysed by acyl-CoA dehydrogenase: FNA67_18260.
6) trans-Tetradec-2-enoyl-CoA <=> (S)-3-Hydroxytetradecanoyl-CoA. (S)-3-Hydroxytetradecanoyl-CoA <=> trans-Tetradec-2-enoyl-CoA + H2O (R04740, EC 4.2.1.17). Catalysed by 3-hydroxyacyl-CoA dehydrogenase / enoyl-CoA hydratase / 3-hydroxybutyryl-CoA epimerase: FNA67_18255.
7) (S)-3-Hydroxytetradecanoyl-CoA <=> 3-Oxotetradecanoyl-CoA. (S)-3-Hydroxytetradecanoyl-CoA + NAD+ <=> 3-Oxotetradecanoyl-CoA + NADH (R04739, EC 1.1.1.35). Catalysed by 3-hydroxyacyl-CoA dehydrogenase / enoyl-CoA hydratase / 3-hydroxybutyryl-CoA epimerase: FNA67_18255.
8) 3-Oxotetradecanoyl-CoA <=> Lauroyl-CoA + Acetyl-CoA. Reaction R03858. No gene is listed for this step.
9) Lauroyl-CoA => 2-trans-Dodecenoyl-CoA. Lauroyl-CoA + FAD <=> 2-trans-Dodecenoyl-CoA + FADH2 (R03857, EC 1.3.99.-). Catalysed by acyl-CoA dehydrogenase: FNA67_18260.
10) 2-trans-Dodecenoyl-CoA <=> (S)-3-Hydroxydodecanoyl-CoA. (S)-3-Hydroxydodecanoyl-CoA <=> 2-trans-Dodecenoyl-CoA + H2O (R04170, EC 4.2.1.17). Catalysed by 3-hydroxyacyl-CoA dehydrogenase / enoyl-CoA hydratase / 3-hydroxybutyryl-CoA epimerase: FNA67_18255.
11) (S)-3-Hydroxydodecanoyl-CoA <=> 3-Oxododecanoyl-CoA. (S)-3-Hydroxydodecanoyl-CoA + NAD+ <=> 3-Oxododecanoyl-CoA + NADH + H+ (R04741, EC 1.1.1.35). Catalysed by 3-hydroxyacyl-CoA dehydrogenase / enoyl-CoA hydratase / 3-hydroxybutyryl-CoA epimerase: FNA67_18255.
12) 3-Oxododecanoyl-CoA <=> Decanoyl-CoA + Acetyl-CoA. Reaction R04742. No gene is listed for this step.
13) Decanoyl-CoA => trans-Dec-2-enoyl-CoA. Decanoyl-CoA + FAD <=> trans-Dec-2-enoyl-CoA + FADH2 (R04754, EC 1.3.99.-). Catalysed by acyl-CoA dehydrogenase: FNA67_18260.
14) trans-Dec-2-enoyl-CoA <=> (S)-Hydroxydecanoyl-CoA. (S)-Hydroxydecanoyl-CoA <=> trans-Dec-2-enoyl-CoA + H2O (R04744, EC 4.2.1.17). Catalysed by 3-hydroxyacyl-CoA dehydrogenase / enoyl-CoA hydratase / 3-hydroxybutyryl-CoA epimerase: FNA67_18255.
15) (S)-Hydroxydecanoyl-CoA <=> 3-Oxodecanoyl-CoA. Reaction R04743. No gene is listed for this step.
16) 3-Oxodecanoyl-CoA <=> Octanoyl-CoA + Acetyl-CoA. Reaction R03778. No gene is listed for this step.
17) Octanoyl-CoA => trans-Oct-2-enoyl-CoA. Octanoyl-CoA + FAD <=> trans-Oct-2-enoyl-CoA + FADH2 (R03777, EC 1.3.99.-). Catalysed by acyl-CoA dehydrogenase: FNA67_18260.
18) trans-Oct-2-enoyl-CoA <=> (S)-3-Hydroxyoctanoyl-CoA. (S)-3-Hydroxyoctanoyl-CoA <=> trans-Oct-2-enoyl-CoA + H2O (R04746, EC 4.2.1.17). Catalysed by 3-hydroxyacyl-CoA dehydrogenase / enoyl-CoA hydratase / 3-hydroxybutyryl-CoA epimerase: FNA67_18255.
19) (S)-3-Hydroxyoctanoyl-CoA <=> 3-Oxooctanoyl-CoA. (S)-3-Hydroxyoctanoyl-CoA + NAD+ <=> 3-Oxooctanoyl-CoA + NADH + H+ (R04745, EC 1.1.1.35). Catalysed by 3-hydroxyacyl-CoA dehydrogenase / enoyl-CoA hydratase / 3-hydroxybutyryl-CoA epimerase: FNA67_18255.
20) 3-Oxooctanoyl-CoA <=> Hexanoyl-CoA + Acetyl-CoA. Reaction R04747. No gene is listed for this step.
21) Hexanoyl-CoA => trans-Hex-2-enoyl-CoA. Hexanoyl-CoA + FAD <=> trans-Hex-2-enoyl-CoA + FADH2 (R04751, EC 1.3.99.-). Catalysed by acyl-CoA dehydrogenase: FNA67_18260.
22) trans-Hex-2-enoyl-CoA <=> (S)-Hydroxyhexanoyl-CoA. (S)-Hydroxyhexanoyl-CoA <=> trans-Hex-2-enoyl-CoA + H2O (R04749, EC 4.2.1.17). Catalysed by 3-hydroxyacyl-CoA dehydrogenase / enoyl-CoA hydratase / 3-hydroxybutyryl-CoA epimerase: FNA67_18255.
23) (S)-Hydroxyhexanoyl-CoA <=> 3-Oxohexanoyl-CoA. (S)-Hydroxyhexanoyl-CoA + NAD+ <=> 3-Oxohexanoyl-CoA + NADH + H+ (R04748, EC 1.1.1.35). Catalysed by 3-hydroxyacyl-CoA dehydrogenase / enoyl-CoA hydratase / 3-hydroxybutyryl-CoA epimerase: FNA67_18255.
24) 3-Oxohexanoyl-CoA <=> Butanoyl-CoA + Acetyl-CoA. Acetyl-CoA + Butanoyl-CoA <=> CoA + 3-Oxohexanoyl-CoA (R01177, EC 2.3.1.9). Catalysed by acetyl-CoA C-acetyltransferase: FNA67_12115, FNA67_18250.
25) Butanoyl-CoA => Crotonoyl-CoA. Butanoyl-CoA + FAD <=> FADH2 + Crotonoyl-CoA (R01175, EC 1.3.99.-). Catalysed by acyl-CoA dehydrogenase: FNA67_18260.
26) Crotonoyl-CoA <=> (S)-3-Hydroxybutanoyl-CoA. (S)-3-Hydroxybutanoyl-CoA <=> Crotonoyl-CoA + H2O (R03026, EC 4.2.1.17). Catalysed by 3-hydroxyacyl-CoA dehydrogenase / enoyl-CoA hydratase / 3-hydroxybutyryl-CoA epimerase: FNA67_18255.
27) (S)-3-Hydroxybutanoyl-CoA <=> Acetoacetyl-CoA. (S)-3-Hydroxybutanoyl-CoA + NAD+ <=> Acetoacetyl-CoA + NADH + H+ (R01975, EC 1.1.1.35). Catalysed by 3-hydroxyacyl-CoA dehydrogenase / enoyl-CoA hydratase / 3-hydroxybutyryl-CoA epimerase: FNA67_18255.
28) Acetoacetyl-CoA <=> Acetyl-CoA. 2 Acetyl-CoA <=> CoA + Acetoacetyl-CoA (R00238, EC 2.3.1.9). Catalysed by acetyl-CoA C-acetyltransferase: FNA67_12115, FNA67_18250.

## Further reactions
Hexadecanoic acid <=> Palmitoyl-CoA. ATP + Hexadecanoic acid + CoA <=> AMP + Palmitoyl-CoA + Diphosphate (R01280, EC 6.2.1.3). Catalysed by long-chain-fatty-acid---CoA ligase: FNA67_18265.
(S)-3-Hydroxybutanoyl-CoA <=> (R)-3-Hydroxybutanoyl-CoA (R03276, EC 5.1.2.3). Catalysed by 3-hydroxyacyl-CoA dehydrogenase / enoyl-CoA hydratase / 3-hydroxybutyryl-CoA epimerase: FNA67_18255.
Aldehyde <=> Fatty acid. Aldehyde + NAD+ + H2O <=> Fatty acid + NADH + H+ (R00631, EC 1.2.1.3). Catalysed by aldehyde dehydrogenase (NAD+): FNA67_00555, FNA67_03635.

## Compounds on the reference map, across all species
CoA; Acetyl-CoA; Aldehyde; Butanoyl-CoA; Palmitoyl-CoA; Fatty acid; Primary alcohol; Acyl-carrier protein; Hexadecanoic acid; Acetoacetyl-CoA; Reduced rubredoxin; Oxidized rubredoxin; Glutarate; Hexadecanal; Glutaryl-CoA; Long-chain fatty acid; 1-Hexadecanol; Crotonoyl-CoA; (S)-3-Hydroxybutanoyl-CoA; Alkane; Lauroyl-CoA; Octanoyl-CoA; Tetradecanoyl-CoA; L-Palmitoylcarnitine; 2-trans-Dodecenoyl-CoA; omega-Hydroxy fatty acid; (R)-3-Hydroxybutanoyl-CoA; alpha-Hydroxy fatty acid; (S)-3-Hydroxyhexadecanoyl-CoA; 3-Oxopalmitoyl-CoA; (S)-3-Hydroxytetradecanoyl-CoA; 3-Oxotetradecanoyl-CoA; (S)-3-Hydroxydodecanoyl-CoA; 3-Oxododecanoyl-CoA; (S)-Hydroxydecanoyl-CoA; 3-Oxodecanoyl-CoA; (S)-3-Hydroxyoctanoyl-CoA; 3-Oxooctanoyl-CoA; (S)-Hydroxyhexanoyl-CoA; 3-Oxohexanoyl-CoA; Hexanoyl-CoA; trans-Hex-2-enoyl-CoA; trans-Hexadec-2-enoyl-CoA; trans-Tetradec-2-enoyl-CoA; Decanoyl-CoA; trans-Dec-2-enoyl-CoA; trans-Oct-2-enoyl-CoA; trans,cis-Lauro-2,6-dienoyl-CoA; cis,cis-3,6-Dodecadienoyl-CoA; Long-chain acyl-[acyl-carrier protein]

## Modules complete in this genome
beta-Oxidation, acyl-CoA synthesis (M00086)

## Related pathways
Citrate cycle (TCA cycle); Fatty acid biosynthesis; Glycerolipid metabolism; Glyoxylate and dicarboxylate metabolism; Butanoate metabolism
